A KEGG organism pathway
Organism: Pseudomonas kribbensis (Prokaryotes > Bacteria > other Gammaproteobacteria > Pseudomonas)
Derived from the reference map by orthology, which does not show that the pathway is active here.
Only part of this genome's gene assignments is listed here.

Reaction sequence 1
Step 1: L-Arginine => N2-Succinyl-L-arginine. Succinyl-CoA + L-Arginine <=> CoA + N2-Succinyl-L-arginine (R00832, EC 2.3.1.109). Catalysed by arginine N-succinyltransferase: astA (DLD99_10915), DLD99_10920, astA (DLD99_21590), aruF (DLD99_21595).
Step 2: N2-Succinyl-L-arginine => N2-Succinyl-L-ornithine. N2-Succinyl-L-arginine + 2 H2O <=> N2-Succinyl-L-ornithine + CO2 + 2 Ammonia (R04189, EC 3.5.3.23). Catalysed by succinylarginine dihydrolase: astB (DLD99_21580).
Step 3: N2-Succinyl-L-ornithine => N-Succinyl-L-glutamate 5-semialdehyde. N2-Succinyl-L-ornithine + 2-Oxoglutarate <=> N-Succinyl-L-glutamate 5-semialdehyde + L-Glutamate (R04217, EC 2.6.1.81). Catalysed by succinylornithine aminotransferase: DLD99_21600.
Step 4: N-Succinyl-L-glutamate 5-semialdehyde => N-Succinyl-L-glutamate. N-Succinyl-L-glutamate 5-semialdehyde + NAD+ + H2O <=> N-Succinyl-L-glutamate + NADH + H+ (R05049, EC 1.2.1.71). Catalysed by succinylglutamic semialdehyde dehydrogenase: astD (DLD99_21585).
Step 5: N-Succinyl-L-glutamate => L-Glutamate. N-Succinyl-L-glutamate + H2O <=> L-Glutamate + Succinate (R00411, EC 3.5.1.96). Catalysed by succinylglutamate desuccinylase: astE (DLD99_21570).

Reaction sequence 2
Step 1: L-Arginine => Agmatine. L-Arginine <=> Agmatine + CO2 (R00566, EC 4.1.1.19). Catalysed by arginine decarboxylase: DLD99_11605; arginine decarboxylase: DLD99_03480.
Step 2: Agmatine => Putrescine. Agmatine + H2O <=> Putrescine + Urea (R01157, EC 3.5.3.11). Catalysed by agmatinase: speB (DLD99_13565).
Step 3: New starting compound: S-Adenosyl-L-methionine => S-Adenosylmethioninamine. S-Adenosyl-L-methionine + H+ <=> S-Adenosylmethioninamine + CO2 (R00178, EC 4.1.1.50). Catalysed by S-adenosylmethionine decarboxylase: speD (DLD99_26080).
Step 4: S-Adenosylmethioninamine + Putrescine => Spermidine. S-Adenosylmethioninamine + Putrescine <=> 5'-Methylthioadenosine + Spermidine (R01920, EC 2.5.1.16). Catalysed by spermidine synthase: DLD99_09495.

Reaction sequence 3
Step 1: L-Glutamate => L-Glutamyl 5-phosphate. ATP + L-Glutamate <=> ADP + L-Glutamyl 5-phosphate (R00239, EC 2.7.2.11). Catalysed by glutamate 5-kinase: DLD99_24730.
Step 2: L-Glutamyl 5-phosphate => L-Glutamate 5-semialdehyde. L-Glutamate 5-semialdehyde + Orthophosphate + NADP+ <=> L-Glutamyl 5-phosphate + NADPH + H+ (R03313, EC 1.2.1.41). Catalysed by glutamate-5-semialdehyde dehydrogenase: DLD99_17010, DLD99_25315.
Step 3: L-Glutamate 5-semialdehyde <=> (S)-1-Pyrroline-5-carboxylate. L-Glutamate 5-semialdehyde <=> (S)-1-Pyrroline-5-carboxylate + H2O (R03314). Non-enzymatic.
Step 4: (S)-1-Pyrroline-5-carboxylate <=> L-Proline. L-Proline + NADP+ <=> (S)-1-Pyrroline-5-carboxylate + NADPH + H+ (R01251, EC 1.5.1.2). Catalysed by pyrroline-5-carboxylate reductase: DLD99_27090.

Reaction sequence 4
Step 1: L-Proline => (S)-1-Pyrroline-5-carboxylate. L-Proline + Quinone <=> (S)-1-Pyrroline-5-carboxylate + Hydroquinone (R01253, EC 1.5.5.2). Catalysed by RHH-type transcriptional regulator, proline utilization regulon repressor / proline dehydrogenase / delta 1-pyrroline-5-carboxylate dehydrogenase: putA (DLD99_02565).
Step 2: (S)-1-Pyrroline-5-carboxylate <=> L-Glutamate 5-semialdehyde. L-Glutamate 5-semialdehyde <=> (S)-1-Pyrroline-5-carboxylate + H2O (R03314). Non-enzymatic.
Step 3: L-Glutamate 5-semialdehyde => L-Glutamate. L-Glutamate 5-semialdehyde + NADP+ + H2O <=> L-Glutamate + NADPH + H+ (R13148, EC 1.2.1.88). Catalysed by RHH-type transcriptional regulator, proline utilization regulon repressor / proline dehydrogenase / delta 1-pyrroline-5-carboxylate dehydrogenase: putA.

Reaction sequence 5 (genes listed for only part of it)
Step 1: Putrescine => gamma-L-Glutamylputrescine. Reaction R07414.
Step 2: gamma-L-Glutamylputrescine => gamma-Glutamyl-gamma-aminobutyraldehyde. gamma-L-Glutamylputrescine + H2O + Oxygen <=> gamma-Glutamyl-gamma-aminobutyraldehyde + Ammonia + Hydrogen peroxide (R07415, EC 1.4.3.-). Catalysed by gamma-glutamylputrescine oxidase: DLD99_14900.
Step 3: gamma-Glutamyl-gamma-aminobutyraldehyde => 4-(L-gamma-Glutamylamino)butanoate. gamma-Glutamyl-gamma-aminobutyraldehyde + NAD+ + H2O <=> 4-(L-gamma-Glutamylamino)butanoate + NADH + H+ (R07417, EC 1.2.1.99). Catalysed by 4-(gamma-glutamylamino)butanal dehydrogenase: DLD99_12820, DLD99_25095. Alternatively: gamma-Glutamyl-gamma-aminobutyraldehyde + NADP+ + H2O <=> 4-(L-gamma-Glutamylamino)butanoate + NADPH + H+ (R07418, EC 1.2.1.99). Catalysed by 4-(gamma-glutamylamino)butanal dehydrogenase: DLD99_12820, DLD99_25095.
Step 4: 4-(L-gamma-Glutamylamino)butanoate => 4-Aminobutanoate. Reaction R07419.

Reaction sequence 6 (genes listed for only part of it)
Step 1: Putrescine => N-Acetylputrescine. Reaction R01156.
Step 2: N-Acetylputrescine => N4-Acetylaminobutanal. N-Acetylputrescine + H2O + Oxygen <=> N4-Acetylaminobutanal + Ammonia + Hydrogen peroxide (R04025, EC 1.4.3.4). Catalysed by monoamine oxidase: DLD99_26925.
Step 3: N4-Acetylaminobutanal => 4-Acetamidobutanoate. N4-Acetylaminobutanal + NAD+ + H2O <=> 4-Acetamidobutanoate + NADH + H+ (R05050, EC 1.2.1.3). Catalysed by aldehyde dehydrogenase (NAD+): DLD99_12235.
Step 4: 4-Acetamidobutanoate => 4-Aminobutanoate. Reaction R01987.

Further reactions
- (S)-1-Pyrroline-5-carboxylate <=> L-Proline. L-Proline + NAD+ <=> (S)-1-Pyrroline-5-carboxylate + NADH + H+ (R01248, EC 1.5.1.2). Catalysed by pyrroline-5-carboxylate reductase: DLD99_27090.
- L-Ornithine => Putrescine. L-Ornithine <=> Putrescine + CO2 (R00670, EC 4.1.1.17). Catalysed by ornithine decarboxylase: DLD99_04395.
- 4-Guanidinobutanamide => 4-Guanidinobutanoate. 4-Guanidinobutanamide + H2O <=> 4-Guanidinobutanoate + Ammonia (R03180, EC 3.5.1.4). Catalysed by amidase: DLD99_16465, DLD99_17680, DLD99_21720, DLD99_24190.
- 4-Guanidinobutanoate <=> 4-Aminobutanoate. 4-Guanidinobutanoate + H2O <=> 4-Aminobutanoate + Urea (R01990, EC 3.5.3.7). Catalysed by guanidinobutyrase: speB (DLD99_08040).
- L-Arginine => 5-Guanidino-2-oxopentanoate. L-Arginine + Pyruvate <=> 5-Guanidino-2-oxopentanoate + L-Alanine (R08197, EC 2.6.1.84). Catalysed by arginine:pyruvate transaminase: DLD99_15205.
- 4-Guanidinobutanal => 4-Guanidinobutanoate. 4-Guanidinobutanal + NAD+ + H2O <=> 4-Guanidinobutanoate + NADH + H+ (R03177, EC 1.2.1.54). Catalysed by 4-guanidinobutyraldehyde dehydrogenase / NAD-dependent aldehyde dehydrogenase: DLD99_11280, DLD99_28095.
- Agmatine => N-Carbamoylputrescine. Agmatine + H2O <=> N-Carbamoylputrescine + Ammonia (R01416, EC 3.5.3.12). Catalysed by agmatine deiminase: aguA (DLD99_01485), aguA (DLD99_11415), DLD99_12600, DLD99_12615.
- N-Carbamoylputrescine => Putrescine. N-Carbamoylputrescine + H2O <=> Putrescine + CO2 + Ammonia (R01152, EC 3.5.1.53). Catalysed by N-carbamoylputrescine amidase: aguB (DLD99_12605).
- 4-Aminobutyraldehyde => 4-Aminobutanoate. 4-Aminobutyraldehyde + NADP+ + H2O <=> 4-Aminobutanoate + NADPH + H+ (R01986, EC 1.2.1.3). Catalysed by aldehyde dehydrogenase (NAD+): DLD99_12235.
- 4-Aminobutyraldehyde => 4-Aminobutanoate. 4-Aminobutyraldehyde + NAD+ + H2O <=> 4-Aminobutanoate + NADH + H+ (R02549, EC 1.2.1.19, 1.2.1.3, 1.2.1.-). Catalysed by aldehyde dehydrogenase (NAD+): DLD99_12235; aminobutyraldehyde dehydrogenase: DLD99_05580, DLD99_05605; 4-guanidinobutyraldehyde dehydrogenase / NAD-dependent aldehyde dehydrogenase: DLD99_11280, DLD99_28095.
- Putrescine => 4-Aminobutyraldehyde. Putrescine + Pyruvate <=> 4-Aminobutyraldehyde + L-Alanine (R08714, EC 2.6.1.113). Catalysed by putrescine---pyruvate transaminase: DLD99_25090, DLD99_27500.
- Creatinine <=> Creatine. Creatinine + H2O <=> Creatine (R01884, EC 3.5.2.10). Catalysed by creatinine amidohydrolase: DLD99_11990.
- Creatinine => N-Methylhydantoin. Creatinine + H2O <=> N-Methylhydantoin + Ammonia (R02922, EC 3.5.4.21). Catalysed by cytosine/creatinine deaminase: DLD99_18880.
- L-Glutamate 5-semialdehyde => L-Glutamate. L-Glutamate 5-semialdehyde + NAD+ + H2O <=> L-Glutamate + NADH + H+ (R00245, EC 1.2.1.88). Catalysed by RHH-type transcriptional regulator, proline utilization regulon repressor / proline dehydrogenase / delta 1-pyrroline-5-carboxylate dehydrogenase: putA.
- (S)-1-Pyrroline-5-carboxylate => L-Glutamate. (S)-1-Pyrroline-5-carboxylate + NAD+ + 2 H2O <=> L-Glutamate + NADH + H+ (R00707, EC 1.2.1.88). Catalysed by RHH-type transcriptional regulator, proline utilization regulon repressor / proline dehydrogenase / delta 1-pyrroline-5-carboxylate dehydrogenase: putA.
- L-1-Pyrroline-3-hydroxy-5-carboxylate => Hydroxyproline. Hydroxyproline + NAD+ <=> L-1-Pyrroline-3-hydroxy-5-carboxylate + NADH + H+ (R03291, EC 1.5.1.2). Catalysed by pyrroline-5-carboxylate reductase: DLD99_27090.
- L-1-Pyrroline-3-hydroxy-5-carboxylate => Hydroxyproline. Hydroxyproline + NADP+ <=> L-1-Pyrroline-3-hydroxy-5-carboxylate + NADPH + H+ (R03293, EC 1.5.1.2). Catalysed by pyrroline-5-carboxylate reductase: DLD99_27090.
- L-4-Hydroxyglutamate semialdehyde => L-erythro-4-Hydroxyglutamate. L-erythro-4-Hydroxyglutamate + NADH + H+ <=> L-4-Hydroxyglutamate semialdehyde + NAD+ + H2O (R05051, EC 1.2.1.88). Catalysed by RHH-type transcriptional regulator, proline utilization regulon repressor / proline dehydrogenase / delta 1-pyrroline-5-carboxylate dehydrogenase: putA.
- L-erythro-4-Hydroxyglutamate => (4R)-4-Hydroxy-2-oxoglutarate. L-erythro-4-Hydroxyglutamate + 2-Oxoglutarate <=> (4R)-4-Hydroxy-2-oxoglutarate + L-Glutamate (R05052, EC 2.6.1.1). Catalysed by aspartate aminotransferase: DLD99_08235.
- L-1-Pyrroline-3-hydroxy-5-carboxylate => L-erythro-4-Hydroxyglutamate. L-1-Pyrroline-3-hydroxy-5-carboxylate + NAD+ + 2 H2O <=> L-erythro-4-Hydroxyglutamate + NADH + H+ (R04444, EC 1.2.1.88). Catalysed by RHH-type transcriptional regulator, proline utilization regulon repressor / proline dehydrogenase / delta 1-pyrroline-5-carboxylate dehydrogenase: putA.
- L-1-Pyrroline-3-hydroxy-5-carboxylate => L-erythro-4-Hydroxyglutamate. L-1-Pyrroline-3-hydroxy-5-carboxylate + NADP+ + 2 H2O <=> L-erythro-4-Hydroxyglutamate + NADPH + H+ (R04445, EC 1.2.1.88). Catalysed by RHH-type transcriptional regulator, proline utilization regulon repressor / proline dehydrogenase / delta 1-pyrroline-5-carboxylate dehydrogenase: putA.
- Peptide => L-Proline. Peptide + H2O <=> L-Proline + Peptide (R00135, EC 3.4.11.5). Catalysed by proline iminopeptidase: pip (DLD99_02155), DLD99_18130.

This pathway is Arginine and proline metabolism - Pseudomonas kribbensis.
KEGG pathway pke00330
Class: Metabolism > Amino acid metabolism

Modules complete in this genome
- Polyamine biosynthesis, arginine => agmatine => putrescine => spermidine (M00133)
- Proline biosynthesis, glutamate => proline (M00015)
- Arginine succinyltransferase pathway, arginine => glutamate (M00879)
- Proline degradation, proline => glutamate (M00970)
